One subsystem of EMBL GEMs Loktanella atrilutea DSM 29326, a genome-scale metabolic model of Loktanella atrilutea DSM 29326: 70 reactions and 63 genes.
The model file names no subsystems; reactions are grouped by the subsystem or pathway that their identifiers have in BiGG, VMH, KEGG or MetaCyc, so a group may be only a fragment of its pathway.

- H+ [extracellular space] + 2-Phosphoglycolate [extracellular space] ⇌ 2-Phosphoglycolate [cytosol] + H+ [cytosol]. 2 Phosphoglycolate transport inout via proton symport, no gene assigned.
- 3'-AMP [extracellular space] + H+ [extracellular space] ⇌ H+ [cytosol] + 3'-AMP [cytosol]. 3  AMP transport inout via proton symport, no gene assigned.
- 3'-cmp [extracellular space] + H+ [extracellular space] ⇌ H+ [cytosol] + 3'-cmp [cytosol]. 3  CMP transport in via proton symport, no gene assigned.
- 3'-GMP [extracellular space] + H+ [extracellular space] ⇌ H+ [cytosol] + 3'-GMP [cytosol]. Guanosine 3  phsophate transport inout via proton symport, no gene assigned.
- 3'-UMP [extracellular space] + H+ [extracellular space] ⇌ H+ [cytosol] + 3'-UMP [cytosol]. 3  UMP transport in via proton symport, no gene assigned.
- ATP [cytosol] + H2O [cytosol] + R Acetoin [extracellular space] → ADP [cytosol] + H+ [cytosol] + Phosphate [cytosol] + R Acetoin [cytosol]. Acetoin transport via ABC system, no gene assigned.
- L-Arabinose [extracellular space] + H+ [extracellular space] ⇌ L-Arabinose [cytosol] + H+ [cytosol]. L-arabinose transport via proton symport, encoded by WP_072855962.1.
- L-Aspartate [extracellular space] + H+ [extracellular space] ⇌ L-Aspartate [cytosol] + H+ [cytosol]. L aspartate reversible transport via proton symport, encoded by WP_084114435.1.
- Cadmium [cytosol] + H+ [extracellular space] + Potassium [extracellular space] → H+ [cytosol] + Potassium [cytosol] + Cadmium [extracellular space]. Cadminum transport out via antiport, encoded by WP_072857801.1.
- ATP [cytosol] + H2O [cytosol] + Cellulose (n=6 repeating units) [extracellular space] → ADP [cytosol] + H+ [cytosol] + Phosphate [cytosol] + Cellulose (n=6 repeating units) [cytosol]. Oligo-cellulose (6) transport via ABC system, no gene assigned.
- ATP [cytosol] + H2O [cytosol] + Choline [extracellular space] → ADP [cytosol] + Choline [cytosol] + H+ [cytosol] + Phosphate [cytosol]. Choline transport via ABC system, encoded by WP_072858070.1 and WP_072858071.1 and WP_072858072.1 and WP_072858073.1.
- ATP [cytosol] + H2O [cytosol] + Choline sulfate [extracellular space] → ADP [cytosol] + H+ [cytosol] + Phosphate [cytosol] + Choline sulfate [cytosol]. Choline sulfate transport in via ABC system, no gene assigned.
- Citrate [extracellular space] + H+ [extracellular space] + Nickel [extracellular space] → Citrate [cytosol] + H+ [cytosol] + Nickel [cytosol]. Citrate transport in via Ni complex, no gene assigned.
- Co2+ [cytosol] ⇌ Co2+ [extracellular space]. Cobalt (Co+2) transport via diffusion (extracellular to cytoplasm), encoded by WP_084113998.1.
- H+ [extracellular space] + Chromate [cytosol] → H+ [cytosol] + Chromate [extracellular space]. Chromate transport out via proton antiport, no gene assigned.
- H+ [extracellular space] + Diacetyl [cytosol] → H+ [cytosol] + Diacetyl [extracellular space]. Diacetyl transport out via proton antiport, no gene assigned.
- D-Alanine [extracellular space] + H+ [extracellular space] ⇌ D-Alanine [cytosol] + H+ [cytosol]. D-alanine transport via proton symport, encoded by WP_072855829.1.
- Dodecanoate (n-C12:0) [periplasm] + H+ [periplasm] → Dodecanoate (n-C12:0) [cytosol] + H+ [cytosol]. Dodecanoate transport via proton symport, encoded by WP_084114263.1.
- H+ [extracellular space] + Dextrin [extracellular space] → H+ [cytosol] + Dextrin [cytosol]. Dextrin transport in via proton symport, no gene assigned.
- 1-deoxy-D-xylulose [extracellular space] ⇌ 1-deoxy-D-xylulose [periplasm]. 1-deoxy-d-xyluose transport, no gene assigned.
- ATP [cytosol] + H2O [cytosol] + Fe2+ [extracellular space] → ADP [cytosol] + Fe2+ [cytosol] + H+ [cytosol] + Phosphate [cytosol]. Iron (II) transport via ABC system, encoded by WP_072855856.1 or (WP_072855569.1 and WP_072858854.1).
- ATP [cytosol] + H2O [cytosol] + Fe3+ [extracellular space] → ADP [cytosol] + Fe3+ [cytosol] + H+ [cytosol] + Phosphate [cytosol]. Iron (III) transport via ABC system (EC 3.6.3.30), encoded by WP_072855569.1 and WP_072858854.1.
- Phosphoenolpyruvate [cytosol] + D-Fructose [extracellular space] → D-Fructose 1-phosphate [cytosol] + Pyruvate [cytosol]. D-fructose transport via PEP:Pyr PTS, encoded by WP_072856793.1.
- Fumarate [extracellular space] + H+ [extracellular space] ⇌ Fumarate [cytosol] + H+ [cytosol]. Fumarate reversible transport via symport, encoded by WP_084114435.1.
- D-Galactonate [extracellular space] + H+ [extracellular space] ⇌ D-Galactonate [cytosol] + H+ [cytosol]. D-galactonate transport via proton symport, reversible, no gene assigned.
- H+ [extracellular space] + D Galactarate [extracellular space] → H+ [cytosol] + D Galactarate [cytosol]. Galactarate transport in via proton symport, no gene assigned.
- D-Galactose [extracellular space] + H+ [extracellular space] → D-Galactose [cytosol] + H+ [cytosol]. D galactose transport in via proton symport, encoded by WP_072855962.1.
- D-Galacturonate [extracellular space] + H+ [extracellular space] ⇌ D-Galacturonate [cytosol] + H+ [cytosol]. D-galacturonate transport via proton symport, reversible, encoded by WP_072856359.1.
- ATP [cytosol] + H2O [cytosol] + D-Glucose [extracellular space] → ADP [cytosol] + D-Glucose [cytosol] + H+ [cytosol] + Phosphate [cytosol]. D-glucose transport via ABC system (EC 3.6.3.17), encoded by WP_072857686.1 and WP_072858039.1 and WP_072858298.1.
- D-Glucuronate [extracellular space] + H+ [extracellular space] ⇌ D-Glucuronate [cytosol] + H+ [cytosol]. D-glucuronate transport via proton symport, reversible, encoded by WP_072856359.1.
- ATP [cytosol] + H2O [cytosol] + L-Glutamate [extracellular space] → ADP [cytosol] + L-Glutamate [cytosol] + H+ [cytosol] + Phosphate [cytosol]. L-glutamate transport via ABC system (EC 3.6.3.21), encoded by WP_072857193.1 and WP_072858500.1.
- L-Glutamate [extracellular space] + H+ [extracellular space] ⇌ L-Glutamate [cytosol] + H+ [cytosol]. L glutamate transport via proton symport  reversible, encoded by WP_084114435.1.
- L-Glutamate [extracellular space] + Sodium [extracellular space] → L-Glutamate [cytosol] + Sodium [cytosol]. Na+/glutamate symport, encoded by WP_084114435.1.
- ATP [cytosol] + H2O [cytosol] + Glycine [periplasm] → ADP [cytosol] + Glycine [cytosol] + H+ [cytosol] + Phosphate [cytosol]. Glycine transport via ABC system, encoded by (WP_072858519.1 and WP_072858520.1 and WP_072858521.1 and WP_072858522.1) or (WP_072855778.1 and WP_072855779.1 and WP_072855780.1 and WP_072855782.1 and WP_072855783.1).
- ATP [cytosol] + H2O [cytosol] + Glycine betaine [extracellular space] → ADP [cytosol] + Glycine betaine [cytosol] + H+ [cytosol] + Phosphate [cytosol]. Glycine betaine transport via ABC system, encoded by WP_072858070.1 and WP_072858071.1 and WP_072858072.1 and WP_072858073.1.
- Glycine betaine [extracellular space] + H+ [extracellular space] ⇌ Glycine betaine [cytosol] + H+ [cytosol]. Glycine betaine transport via proton symport, reversible, encoded by WP_072858322.1.
- ATP [cytosol] + H2O [cytosol] + Glycerol 3-phosphate [extracellular space] → ADP [cytosol] + Glycerol 3-phosphate [cytosol] + H+ [cytosol] + Phosphate [cytosol]. Sn-Glycerol 3-phosphate transport via ABC system (EC 3.6.3.20), encoded by WP_072858036.1 and WP_072858037.1 and WP_072858038.1 and WP_072858039.1.
- ATP [cytosol] + H2O [cytosol] + Hexanesulfonate [extracellular space] → ADP [cytosol] + H+ [cytosol] + Phosphate [cytosol] + Hexanesulfonate [cytosol]. Hexanesulfonate transport via ABC system, no gene assigned.
- Hg2+ [extracellular space] ⇌ Hg2+ [cytosol]. Mercury transport, no gene assigned.
- Indole 3 acetaldehyde [cytosol] ⇌ Indole 3 acetaldehyde [extracellular space]. Indoleacetaldehyde transport  extracellular, no gene assigned.
- H+ [extracellular space] + Myo-Inositol [extracellular space] ⇌ H+ [cytosol] + Myo-Inositol [cytosol]. Inositol transport in via proton symport, no gene assigned.
- L-Lactate [cytosol] + Sodium [cytosol] + 2 H+ [extracellular space] + L-Malate [extracellular space] → 2 H+ [cytosol] + L-Malate [cytosol] + L-Lactate [extracellular space] + Sodium [extracellular space]. Malate HNa lactate antiporter, encoded by WP_072857964.1.
- H+ [extracellular space] + L-Malate [extracellular space] ⇌ H+ [cytosol] + L-Malate [cytosol]. L malate reversible transport via proton symport, encoded by WP_084114435.1.
- ATP [cytosol] + H2O [cytosol] + Maltose [extracellular space] → ADP [cytosol] + H+ [cytosol] + Maltose [cytosol] + Phosphate [cytosol]. Maltose transport via ABC system (EC 3.6.3.19), encoded by WP_072857686.1 and WP_072858039.1 and WP_072858298.1.
- ATP [cytosol] + H2O [cytosol] + Maltoheptaose [extracellular space] → ADP [cytosol] + H+ [cytosol] + Maltoheptaose [cytosol] + Phosphate [cytosol]. MALTHPabc, encoded by WP_072857686.1 and WP_072858039.1 and WP_072858298.1.
- H+ [extracellular space] + D-Mannose 1-phosphate [extracellular space] ⇌ H+ [cytosol] + D-Mannose 1-phosphate [cytosol]. MAN1P transport inout via proton symport, no gene assigned.
- ATP [cytosol] + H2O [cytosol] + Mannotetraose [extracellular space] → ADP [cytosol] + H+ [cytosol] + Phosphate [cytosol] + Mannotetraose [cytosol]. Mannotetraose transport via ABC transporter, no gene assigned.
- Magnesium [extracellular space] → Magnesium [cytosol]. Magnesium transport in/out via permease (no H+), encoded by WP_072857723.1 or WP_084113998.1.
- H+ [extracellular space] + Mn2+ [extracellular space] → H+ [cytosol] + Mn2+ [cytosol]. Manganese transport in via proton symport, encoded by WP_084114323.1.
- H+ [periplasm] + Ammonium [periplasm] → H+ [cytosol] + Ammonium [cytosol]. Ammonia ireversible transport (periplasm), encoded by WP_072855230.1.
- H+ [periplasm] + Undecaprenyl diphosphate galactose-rhamnose-mannose-abequose-acetyl [cytosol] → H+ [cytosol] + Undecaprenyl diphosphate galactose-rhamnose-mannose-abequose-acetyl [periplasm]. O-antigen unit (O5) translocase, no gene assigned.
- Undecaprenyl diphosphate galactose-rhamnose-mannose-abequose-acetyl [periplasm] → Undecaprenyl diphosphate galactose-rhamnose-mannose-abequose-acetyl [extracellular space]. O-antigen unit (O5) translocase, no gene assigned.
- Phthiocerol dimycocerosate A (Mtb) [cytosol] → Phthiocerol dimycocerosate A (Mtb) [extracellular space]. Pdima translocase, no gene assigned.
- ATP [cytosol] + H2O [cytosol] + Phosphate [extracellular space] → ADP [cytosol] + H+ [cytosol] + 2 Phosphate [cytosol]. Phosphate transport via ABC system (EC 3.6.3.27), encoded by WP_072855765.1 or (WP_072855765.1 and WP_072855766.1 and WP_072855767.1 and WP_072855768.1).
- ATP [cytosol] + H2O [cytosol] + Putrescine [extracellular space] → ADP [cytosol] + H+ [cytosol] + Phosphate [cytosol] + Putrescine [cytosol]. Putrescine transport via ABC system (EC 3.6.3.31), encoded by WP_072855709.1 and WP_072856012.1 and WP_072856013.1 and WP_072856014.1.
- H+ [extracellular space] + Raffinose [extracellular space] → H+ [cytosol] + Raffinose [cytosol]. Raffinose transport in via proton symport, no gene assigned.
- ATP [cytosol] + H2O [cytosol] + D-Ribose [extracellular space] → ADP [cytosol] + H+ [cytosol] + Phosphate [cytosol] + D-Ribose [cytosol]. D-ribose transport via ABC system (EC 3.6.3.17), encoded by (WP_072857686.1 and WP_072858039.1 and WP_072858298.1) or (WP_072858252.1 and WP_072858253.1 and WP_072858254.1 and WP_072858316.1).
- ATP [cytosol] + H2O [cytosol] + L-Serine [periplasm] → ADP [cytosol] + H+ [cytosol] + Phosphate [cytosol] + L-Serine [cytosol]. L-serine transport via ABC system (periplasm), encoded by WP_072855778.1 and WP_072855779.1 and WP_072855780.1 and WP_072855782.1 and WP_072855783.1.
- H+ [extracellular space] + Shikimate [extracellular space] ⇌ H+ [cytosol] + Shikimate [cytosol]. SKMt2, encoded by WP_072855249.1.
- H+ [extracellular space] + Sulfate [extracellular space] → H+ [cytosol] + Sulfate [cytosol]. Sulfate transport in via proton symport, encoded by WP_072857833.1 or WP_072858896.1.
- Sulfur [extracellular space] ⇌ Sulfur [cytosol]. Sulfur diffusion, spontaneous (no gene).
- ATP [cytosol] + H2O [cytosol] + Taurine [extracellular space] → ADP [cytosol] + H+ [cytosol] + Phosphate [cytosol] + Taurine [cytosol]. Taurine transport via ABC system (EC 3.6.3.36), encoded by WP_072856169.1 and WP_072856170.1 and WP_084114138.1.
- ATP [cytosol] + H2O [cytosol] + Thiamin [extracellular space] → ADP [cytosol] + H+ [cytosol] + Phosphate [cytosol] + Thiamin [cytosol]. Thiamine transport via ABC system, encoded by WP_072858051.1 and WP_072858052.1 and WP_072858053.1.
- H+ [extracellular space] + Thymine [extracellular space] ⇌ H+ [cytosol] + Thymine [cytosol]. Thymine transport inout via proton symport, no gene assigned.
- ATP [cytosol] + H2O [cytosol] + Trehalose [extracellular space] → ADP [cytosol] + H+ [cytosol] + Phosphate [cytosol] + Trehalose [cytosol]. Trehalose  transport via ABC system, encoded by WP_072857686.1 and WP_072858039.1 and WP_072858298.1.
- H+ [periplasm] + Tetradecanoate (n-C14:0) [periplasm] → H+ [cytosol] + Tetradecanoate (n-C14:0) [cytosol]. Tetradecanoate transport via proton symport, encoded by WP_084114263.1.
- ATP [cytosol] + H2O [cytosol] + D-Xylose [extracellular space] → ADP [cytosol] + H+ [cytosol] + Phosphate [cytosol] + D-Xylose [cytosol]. D-xylose transport via ABC system, encoded by (WP_072855272.1 and WP_072855273.1 and WP_072856045.1) or (WP_072857686.1 and WP_072858039.1 and WP_072858298.1).
- Zinc [cytosol] + H+ [extracellular space] + Potassium [extracellular space] → H+ [cytosol] + Potassium [cytosol] + Zinc [extracellular space]. Zinc transport out via antiport, encoded by WP_072857801.1.
- ATP [cytosol] + H2O [cytosol] + Cu2+ [extracellular space] → ADP [cytosol] + Cu2+ [cytosol] + H+ [cytosol] + Phosphate [cytosol]. Copper transport via ABC system (EC 3.6.3.4), encoded by WP_072858690.1.
- ATP [cytosol] + Cu2+ [cytosol] + H2O [cytosol] → ADP [cytosol] + H+ [cytosol] + Phosphate [cytosol] + Cu2+ [extracellular space]. Copper export via ATPase (EC 3.6.3.4), encoded by WP_072858607.1 or WP_072858690.1.

Genes: WP_072855962.1, WP_084114435.1, WP_072857801.1, WP_072858070.1, WP_072858071.1, WP_072858072.1, WP_072858073.1, WP_084113998.1, WP_072858690.1, WP_072858607.1, WP_072855829.1, WP_084114263.1, WP_072855856.1, WP_072855569.1, WP_072858854.1, WP_072856793.1, WP_072856359.1, WP_072857686.1, WP_072858039.1, WP_072858298.1, WP_072857193.1, WP_072858500.1, WP_072858519.1, WP_072858520.1, WP_072858521.1, WP_072858522.1, WP_072855778.1, WP_072855779.1, WP_072855780.1, WP_072855782.1, WP_072855783.1, WP_072858322.1, WP_072858036.1, WP_072858037.1, WP_072858038.1, WP_072857964.1, WP_072857723.1, WP_084114323.1, WP_072855230.1, WP_072855765.1, WP_072855766.1, WP_072855767.1, WP_072855768.1, WP_072855709.1, WP_072856012.1, WP_072856013.1, WP_072856014.1, WP_072858252.1, WP_072858253.1, WP_072858254.1, WP_072858316.1, WP_072855249.1, WP_072857833.1, WP_072858896.1, WP_072856169.1, WP_072856170.1, WP_084114138.1, WP_072858051.1, WP_072858052.1, WP_072858053.1, WP_072855272.1, WP_072855273.1, WP_072856045.1

Subsystem: Transport